A KEGG organism pathway
Organism: Arabidopsis lyrata (lyrate rockcress) (Eukaryotes > Plants > Eudicots > Mustard family)
Genes are placed on KEGG's reference pathway by orthology. The organism may not use every step.

Reaction sequence 1:
1. L-Glutamate => L-Glutamyl-tRNA(Glu). tRNA(Glu) + L-Glutamate + ATP <=> L-Glutamyl-tRNA(Glu) + Diphosphate + AMP (R05578, EC 6.1.1.17). Catalysed by glutamyl-tRNA synthetase: 9302661, 9308294, 9330143.
2. L-Glutamyl-tRNA(Glu) => (S)-4-Amino-5-oxopentanoate. L-Glutamyl-tRNA(Glu) + NADPH + H+ <=> (S)-4-Amino-5-oxopentanoate + tRNA(Glu) + NADP+ (R04109, EC 1.2.1.70). Catalysed by glutamyl-tRNA reductase: 9317234, 9328600, 9324318.
3. (S)-4-Amino-5-oxopentanoate => 5-Aminolevulinate. 5-Aminolevulinate <=> (S)-4-Amino-5-oxopentanoate (R02272, EC 5.4.3.8). Catalysed by glutamate-1-semialdehyde 2,1-aminomutase: 9300931, 9311990.
4. 5-Aminolevulinate => Porphobilinogen. 2 5-Aminolevulinate <=> Porphobilinogen + 2 H2O (R00036, EC 4.2.1.24). Catalysed by porphobilinogen synthase: 9330048, 9324795.
5. Porphobilinogen => Hydroxymethylbilane. 4 Porphobilinogen + H2O <=> Hydroxymethylbilane + 4 Ammonia (R00084, EC 2.5.1.61). Catalysed by hydroxymethylbilane synthase: 9307385.
6. Hydroxymethylbilane => Uroporphyrinogen III. Hydroxymethylbilane <=> Uroporphyrinogen III + H2O (R03165, EC 4.2.1.75). Catalysed by uroporphyrinogen-III synthase: 9316874.
7. Uroporphyrinogen III => Coproporphyrinogen III. Uroporphyrinogen III <=> Coproporphyrinogen III + 4 CO2 (R03197, EC 4.1.1.37). Catalysed by uroporphyrinogen decarboxylase: 9315940, 9318969.
8. Coproporphyrinogen III => Protoporphyrinogen IX. Coproporphyrinogen III + Oxygen <=> Protoporphyrinogen IX + 2 CO2 + 2 H2O (R03220, EC 1.3.3.3). Catalysed by coproporphyrinogen III oxidase: 9310943, 9328225.
9. Protoporphyrinogen IX => Protoporphyrin. Protoporphyrinogen IX + 3 Oxygen <=> Protoporphyrin + 3 Hydrogen peroxide (R03222, EC 1.3.3.4). Catalysed by protoporphyrinogen/coproporphyrinogen III oxidase: 9309724, 9308948.
10. Protoporphyrin => Heme. Protoporphyrin + Fe2+ <=> Heme + 2 H+ (R00310, EC 4.98.1.1). Catalysed by protoporphyrin/coproporphyrin ferrochelatase: 9315330, 9310362.

Reaction sequence 2 (genes listed for only part of it):
1. L-Glutamyl-tRNA(Glu) => (S)-4-Amino-5-oxopentanoate. Reaction R04109 (9317234, 9328600, 9324318), as in step 2 of reaction sequence 1.
2. (S)-4-Amino-5-oxopentanoate => 5-Aminolevulinate. Reaction R02272 (9300931, 9311990), as in step 3 of reaction sequence 1.
3. 5-Aminolevulinate => Porphobilinogen. Reaction R00036 (9330048, 9324795), as in step 4 of reaction sequence 1.
4. Porphobilinogen => Hydroxymethylbilane. Reaction R00084 (9307385), as in step 5 of reaction sequence 1.
5. Hydroxymethylbilane => Uroporphyrinogen III. Reaction R03165 (9316874), as in step 6 of reaction sequence 1.
6. Uroporphyrinogen III => Coproporphyrinogen III. Reaction R03197 (9315940, 9318969), as in step 7 of reaction sequence 1.
7. Coproporphyrinogen III => Coproporphyrin III. Coproporphyrinogen III + 3 Oxygen <=> Coproporphyrin III + 3 Hydrogen peroxide (R04178, EC 1.3.3.15). Catalysed by protoporphyrinogen/coproporphyrinogen III oxidase: 9309724, 9308948.
8. Coproporphyrin III => Fe-coproporphyrin III. Fe-coproporphyrin III + 2 H+ <=> Coproporphyrin III + Fe2+ (R11329, EC 4.99.1.9). Catalysed by protoporphyrin/coproporphyrin ferrochelatase: 9315330, 9310362.
9. Fe-coproporphyrin III => Heme. Reaction R11522. No gene is listed for this step.

Reaction sequence 3 (genes listed for only part of it):
1. L-Glutamyl-tRNA(Glu) => (S)-4-Amino-5-oxopentanoate. Reaction R04109 (9317234, 9328600, 9324318), as in step 2 of reaction sequence 1.
2. (S)-4-Amino-5-oxopentanoate => 5-Aminolevulinate. Reaction R02272 (9300931, 9311990), as in step 3 of reaction sequence 1.
3. 5-Aminolevulinate => Porphobilinogen. Reaction R00036 (9330048, 9324795), as in step 4 of reaction sequence 1.
4. Porphobilinogen => Hydroxymethylbilane. Reaction R00084 (9307385), as in step 5 of reaction sequence 1.
5. Hydroxymethylbilane => Uroporphyrinogen III. Reaction R03165 (9316874), as in step 6 of reaction sequence 1.
6. Uroporphyrinogen III => Precorrin 2. 2 S-Adenosyl-L-methionine + Uroporphyrinogen III <=> 2 S-Adenosyl-L-homocysteine + Precorrin 2 (R03194, EC 2.1.1.107). Catalysed by uroporphyrin-III C-methyltransferase: 9304698.
7. Precorrin 2 => Sirohydrochlorin. Reaction R03947. No gene is listed for this step.
8. Sirohydrochlorin => Siroheme. Siroheme + 2 H+ <=> Fe2+ + Sirohydrochlorin (R02864, EC 4.99.1.4). Catalysed by sirohydrochlorin ferrochelatase: 9330296.

Further reactions:
  Uroporphyrinogen I => Coproporphyrinogen I. Uroporphyrinogen I <=> Coproporphyrinogen I + 4 CO2 (R04972, EC 4.1.1.37). Catalysed by uroporphyrinogen decarboxylase: 9315940, 9318969.
  Protoporphyrin => Magnesium protoporphyrin. ATP + Protoporphyrin + Magnesium cation + H2O <=> ADP + Orthophosphate + Magnesium protoporphyrin + 2 H+ (R03877, EC 6.6.1.1). Catalysed by magnesium chelatase subunit H: 9309689; magnesium chelatase subunit D: 9328524; magnesium chelatase subunit I: 9306114, 9299517.
  Magnesium protoporphyrin => Magnesium protoporphyrin monomethyl ester. S-Adenosyl-L-methionine + Magnesium protoporphyrin <=> S-Adenosyl-L-homocysteine + Magnesium protoporphyrin monomethyl ester (R04237, EC 2.1.1.11). Catalysed by magnesium-protoporphyrin O-methyltransferase: 9303700.
  Magnesium protoporphyrin monomethyl ester => 13(1)-Hydroxy-magnesium-protoporphyrin IX 13-monomethyl ester. Magnesium protoporphyrin monomethyl ester + NADPH + H+ + Oxygen <=> 13(1)-Hydroxy-magnesium-protoporphyrin IX 13-monomethyl ester + NADP+ + H2O (R06265, EC 1.14.13.81). Catalysed by magnesium-protoporphyrin IX monomethyl ester (oxidative) cyclase: 9312457.
  13(1)-Hydroxy-magnesium-protoporphyrin IX 13-monomethyl ester => 13(1)-Oxo-magnesium-protoporphyrin IX 13-monomethyl ester. 13(1)-Hydroxy-magnesium-protoporphyrin IX 13-monomethyl ester + NADPH + H+ + Oxygen <=> 13(1)-Oxo-magnesium-protoporphyrin IX 13-monomethyl ester + NADP+ + 2 H2O (R06266, EC 1.14.13.81). Catalysed by magnesium-protoporphyrin IX monomethyl ester (oxidative) cyclase: 9312457.
  13(1)-Oxo-magnesium-protoporphyrin IX 13-monomethyl ester => Divinylprotochlorophyllide. 13(1)-Oxo-magnesium-protoporphyrin IX 13-monomethyl ester + NADPH + H+ + Oxygen <=> Divinylprotochlorophyllide + NADP+ + 2 H2O (R06267, EC 1.14.13.81). Catalysed by magnesium-protoporphyrin IX monomethyl ester (oxidative) cyclase: 9312457.
  Protochlorophyllide => Chlorophyllide. Chlorophyllide + NADP+ <=> Protochlorophyllide + NADPH + H+ (R03845, EC 1.3.1.33). Catalysed by protochlorophyllide reductase: 9328234, 9303576, 9298232, 9302102.
  Chlorophyllide => Chlorophyll a. Chlorophyllide + Phytyl diphosphate <=> Chlorophyll a + Diphosphate (R06284, EC 2.5.1.62). Catalysed by chlorophyll/bacteriochlorophyll a synthase: 9312173.
  Chlorophyll a => Chlorophyllide. Chlorophyll a + H2O <=> Chlorophyllide + Phytol (R05618, EC 3.1.1.14). Catalysed by chlorophyllase: 9299705, 9329122.
  Chlorophyllide => 7(1)-Hydroxychlorophyllide a. Chlorophyllide + Oxygen + NADPH + H+ <=> 7(1)-Hydroxychlorophyllide a + H2O + NADP+ (R08203, EC 1.14.13.122). Catalysed by chlorophyllide a oxygenase: 9327352.
  7(1)-Hydroxychlorophyllide a => Chlorophyllide b. 7(1)-Hydroxychlorophyllide a + Oxygen + NADPH + H+ <=> Chlorophyllide b + 2 H2O + NADP+ (R08204, EC 1.14.13.122). Catalysed by chlorophyllide a oxygenase: 9327352.
  Chlorophyllide b => 7(1)-Hydroxychlorophyllide a. 7(1)-Hydroxychlorophyllide a + NAD+ <=> Chlorophyllide b + NADH + H+ (R08914, EC 1.1.1.294). Catalysed by chlorophyll(ide) b reductase: 9307192, 9299231.
  Chlorophyllide => Pheophorbide a. Chlorophyllide + 2 H+ <=> Pheophorbide a + Magnesium cation (R09033, EC 4.99.1.10). Catalysed by magnesium dechelatase: 9303816, 9310800, 110227542, 9330036.
  Pheophorbide a => Red chlorophyll catabolite. Pheophorbide a + 2 Reduced ferredoxin + 2 H+ + Oxygen <=> Red chlorophyll catabolite + 2 Oxidized ferredoxin (R08921, EC 1.14.15.17). Catalysed by pheophorbide a oxygenase: 9311768.
  Red chlorophyll catabolite => Primary fluorescent chlorophyll catabolite. Primary fluorescent chlorophyll catabolite + 2 Oxidized ferredoxin <=> Red chlorophyll catabolite + 2 Reduced ferredoxin + 2 H+ (R09032, EC 1.3.7.12). Catalysed by red chlorophyll catabolite reductase: 9303041.
  Pheophorbide a => Pyropheophorbide a. Pheophorbide a + H2O <=> Pyropheophorbide a + Methanol + CO2 (R08974, EC 3.1.1.82). Catalysed by pheophorbidase: 9306210.
  Bacteriochlorophyllide b => Geranylgeranyl bacteriochlorophyllide b. Bacteriochlorophyllide b + Geranylgeranyl diphosphate <=> Geranylgeranyl bacteriochlorophyllide b + Diphosphate (R11517, EC 2.5.1.133). Catalysed by chlorophyll/bacteriochlorophyll a synthase: 9312173.
  Geranylgeranyl bacteriochlorophyllide b => Bacteriochlorophyll b. Geranylgeranyl bacteriochlorophyllide b + 3 NADPH + 3 H+ <=> Bacteriochlorophyll b + 3 NADP+ (R11518, EC 1.3.1.111). Catalysed by geranylgeranyl diphosphate/geranylgeranyl-bacteriochlorophyllide a reductase: 9325042.
  Bacteriochlorophyllide a => Geranylgeranyl bacteriochlorophyllide a. Geranylgeranyl diphosphate + Bacteriochlorophyllide a <=> Geranylgeranyl bacteriochlorophyllide a + Diphosphate (R11514, EC 2.5.1.133). Catalysed by chlorophyll/bacteriochlorophyll a synthase: 9312173.
  Geranylgeranyl bacteriochlorophyllide a => Bacteriochlorophyll a. Bacteriochlorophyll a + 3 NADP+ <=> Geranylgeranyl bacteriochlorophyllide a + 3 NADPH + 3 H+ (R11226, EC 1.3.1.111). Catalysed by geranylgeranyl diphosphate/geranylgeranyl-bacteriochlorophyllide a reductase: 9325042.
  Chlorophyllide b => 7(1)-Hydroxychlorophyllide a. 7(1)-Hydroxychlorophyllide a + NADP+ <=> Chlorophyllide b + NADPH + H+ (R08915, EC 1.1.1.294). Catalysed by chlorophyll(ide) b reductase: 9307192, 9299231.
  Chlorophyllide b => Chlorophyll b. Chlorophyllide b + Phytyl diphosphate <=> Chlorophyll b + Diphosphate (R09067, EC 2.5.1.62). Catalysed by chlorophyll/bacteriochlorophyll a synthase: 9312173.
  Chlorophyll b => Chlorophyllide b. Chlorophyll b + H2O <=> Chlorophyllide b + Phytol (R09068, EC 3.1.1.14). Catalysed by chlorophyllase: 9299705, 9329122.
  Chlorophyll b => 7(1)-Hydroxychlorophyll a. 7(1)-Hydroxychlorophyll a + NAD+ <=> Chlorophyll b + NADH + H+ (R09069, EC 1.1.1.294). Catalysed by chlorophyll(ide) b reductase: 9307192, 9299231.
  7(1)-Hydroxychlorophyll a => Chlorophyll a. 7(1)-Hydroxychlorophyll a + 2 Reduced ferredoxin + 2 H+ <=> Chlorophyll a + 2 Oxidized ferredoxin + H2O (R09071, EC 1.17.7.2). Catalysed by 7-hydroxymethyl chlorophyll a reductase: 9325582.
  Chlorophyll a => Pheophytin a. Chlorophyll a + 2 H+ <=> Pheophytin a + Magnesium cation (R08584, EC 4.99.1.10). Catalysed by magnesium dechelatase: 9303816, 9310800, 110227542, 9330036.
  Chlorophyll b => 7(1)-Hydroxychlorophyll a. 7(1)-Hydroxychlorophyll a + NADP+ <=> Chlorophyll b + NADPH + H+ (R09070, EC 1.1.1.294). Catalysed by chlorophyll(ide) b reductase: 9307192, 9299231.
  Divinylprotochlorophyllide => Divinyl chlorophyllide a. Divinyl chlorophyllide a + NADP+ <=> Divinylprotochlorophyllide + NADPH + H+ (R06286, EC 1.3.1.33). Catalysed by protochlorophyllide reductase: 9328234, 9303576, 9298232, 9302102.
  Divinyl chlorophyllide a => Chlorophyllide. Divinyl chlorophyllide a + NADPH + H+ <=> Chlorophyllide + NADP+ (R06272, EC 1.3.1.75). Catalysed by divinyl chlorophyllide a 8-vinyl-reductase: 9307897.
  Divinylprotochlorophyllide => Protochlorophyllide. Divinylprotochlorophyllide + NADPH + H+ <=> Protochlorophyllide + NADP+ (R06896, EC 1.3.1.75). Catalysed by divinyl chlorophyllide a 8-vinyl-reductase: 9307897.
  Fe2+ => Fe3+. Oxygen + 4 Fe2+ + 4 H+ <=> 4 Fe3+ + 2 H2O (R00078, EC 1.16.3.1). Catalysed by ferritin heavy chain: 9317779, 9312417, 9309071, 9298526, 9318777; frataxin: 9310941.
  Biliverdin => (3Z)-Phytochromobilin. (3Z)-Phytochromobilin + 2 Oxidized ferredoxin <=> Biliverdin + 2 Reduced ferredoxin (R03678, EC 1.3.7.4). Catalysed by phytochromobilin:ferredoxin oxidoreductase: 9320783.
  Heme => Heme O. Heme + H2O + trans,trans-Farnesyl diphosphate <=> Heme O + Diphosphate (R07411, EC 2.5.1.141). Catalysed by heme o synthase: 9316189.
  Heme O => Heme A. Heme O + H2O + 2 Acceptor <=> Heme A + 2 Reduced acceptor (R07412, EC 1.17.99.9). Catalysed by heme a synthase: 9324519, 9302200, 9300507, 9324580.
  Heme => Biliverdin + Fe2+. Heme + 6 Reduced ferredoxin + 3 Oxygen + 6 H+ <=> Biliverdin + Fe2+ + CO + 6 Oxidized ferredoxin + 3 H2O (R11579, EC 1.14.15.20). Catalysed by heme oxygenase (biliverdin-producing, ferredoxin): 9316882, 9322785, 9323317.

Compounds on the reference map, across all species:
L-Glutamate; Heme; Glycine; L-Threonine; Cobamide coenzyme; 5-Aminolevulinate; Bilirubin; Biliverdin; Cytochrome c; Cob(II)alamin; Siroheme; Cob(I)alamin; Porphobilinogen; Aquacob(III)alamin; Hydroxymethylbilane; Uroporphyrinogen III; Protoporphyrinogen IX; Hemoglobin; Chlorophyllide; Protoporphyrin; Precorrin 2; Uroporphyrin III; 4,5-Dioxopentanoate; Cyanocobalamin; Protochlorophyllide; L-Glutamyl-tRNA(Glu); Transferrin[Fe(II)]2; Dimethylbenzimidazole; Transferrin[Fe(III)]2; (R)-1-Aminopropan-2-ol; Coproporphyrinogen III; Aminoimidazole ribotide; Magnesium protoporphyrin; (S)-4-Amino-5-oxopentanoate; D-1-Aminopropan-2-ol O-phosphate; Magnesium protoporphyrin monomethyl ester; N1-(5-Phospho-alpha-D-ribosyl)-5,6-dimethylbenzimidazole; Chlorophyll a; Chlorophyll b; Uroporphyrinogen I; Uroporphyrin I; Coproporphyrinogen I; Coproporphyrin I; Coproporphyrin III; Precorrin 3A; Cobyrinate; Cobinamide; alpha-Ribazole; Coenzyme F430; Sirohydrochlorin; Apoferritin; Apotransferrin; Oxyhemoglobin; Myoglobin; Cytochrome a; Catalase; Peroxidase; (3Z)-Phycocyanobilin; Bilirubin beta-diglucuronide; L-Urobilinogen; I-Urobilinogen; D-Urobilinogen; L-Urobilin; Urobilin; D-Urobilin; Pheophytin a; Bacteriopheophytin; (3Z)-Phycoerythrobilin; (3Z)-Phytochromobilin; Precorrin 6Y; Precorrin 6X; Hydrogenobyrinate; Precorrin 3B; Precorrin 4; Precorrin 8X; Precorrin 5; Hydrogenobyrinate a,c diamide; Cob(II)yrinate a,c diamide; Cob(I)yrinate a,c diamide; Adenosyl cobyrinate a,c diamide; Adenosyl cobyrinate hexaamide; Adenosyl cobinamide; Adenosyl cobinamide phosphate; Adenosine-GDP-cobinamide; Bacteriochlorophyll a; Bacteriochlorophyll b; Cobalt-sirohydrochlorin; Cobalt-precorrin 4; Cobalt-precorrin 6; Cobalt-dihydro-precorrin 6; Cobalt-precorrin 8; 15,16-Dihydrobiliverdin; 13(1)-Hydroxy-magnesium-protoporphyrin IX 13-monomethyl ester; 13(1)-Oxo-magnesium-protoporphyrin IX 13-monomethyl ester; Divinylprotochlorophyllide; Divinyl chlorophyllide a; Divinylchlorophyll a; Zn-Bacteriochlorophyll a; L-Threonine O-3-phosphate; Fe2+; Fe3+; Heme A; Heme O; Cobalt-precorrin 5A; Cobalt-precorrin 5B; Cobalt-precorrin 7; 7(1)-Hydroxychlorophyllide a; Chlorophyllide b; Cobalt-factor III; Pheophorbide a; Red chlorophyll catabolite; Pyropheophorbide a; Primary fluorescent chlorophyll catabolite; 7(1)-Hydroxychlorophyll a; 3-Vinylbacteriochlorophyllide a; 3-Hydroxyethylbacteriochlorophyllide a; 3-Hydroxyethylchlorophyllide a; Bacteriochlorophyllide a; Bacteriochlorophyllide b; 8-Ethyl-12-methyl-3-vinylbacteriochlorophyllide d; Bacteriochlorophyllide d; Bacteriochlorophyllide c; Bacteriochlorophyll d; Bacteriochlorophyll c; Ferritin; 5-Oxo-delta-bilirubin; Geranylgeranyl bacteriochlorophyllide a; Fe-coproporphyrin III; 8,12-Diethyl-3-vinylbacteriochlorophyllide d; 12-Ethyl-8-propyl-3-vinylbacteriochlorophyllide d; 12-Ethyl-8-isobutyl-3-vinylbacteriochlorophyllide d; 8-Ethyl-12-methylbacteriochlorophyllide d; 8,12-Diethylbacteriochlorophyllide d; 12-Ethyl-8-propylbacteriochlorophyllide d; 12-Ethyl-8-isobutylbacteriochlorophyllide d; Geranylgeranyl bacteriochlorophyllide b; Nickel-sirohydrochlorin; Nickel-sirohydrochlorin a,c-diamide; 15,17(3)-Seco-F430-17(3)-acid; Bacteriochlorophyllide e; Biliverdin-IX-delta; Biliverdin-IX-beta; 5-Hydroxybenzimidazole; 12,18-Didecarboxysiroheme; Dihydro-heme d1; Heme d1; 5-Methoxybenzimidazole; 5-Methoxy-6-methylbenzimidazole

The pathway described above: Porphyrin metabolism - Arabidopsis lyrata (lyrate rockcress)
KEGG pathway aly00860
Class: Metabolism > Metabolism of cofactors and vitamins

Porphyrins are a group of chemical compounds with the backbone ring structure consisting of four linked pyrrole units. Metal complexes of porphyrins, as well as those of corrinoids with the one-carbon shorter ring structure, play important biological roles. They include iron-containing heme, magnesium-containing chlorophyll, nickel-containing coenzyme F430 and cobalt-containing cobamide (such as vitamin B12 coenzyme) as shown in this map.

Modules complete in this genome:
  Heme biosynthesis, plants and bacteria, glutamate => heme (M00121)

Related pathways:
  Purine metabolism; Alanine, aspartate and glutamate metabolism; Glycine, serine and threonine metabolism; Riboflavin metabolism
